MapMan bin: Protein homeostasis > ubiquitin-proteasome system > ubiquitin-fold protein deconjugation > ubiquitin deconjugation > UCH deubiquitinase activities > deubiquitinase (UCH1/2)
Species: Quercus lobata
Database: MapMan bin assignment (PLAZA 5.0)
Identifier: 19.2.3.1.3.1
Parent bin: Protein homeostasis > ubiquitin-proteasome system > ubiquitin-fold protein deconjugation > ubiquitin deconjugation > UCH deubiquitinase activities

Genes assigned to this bin (3):
- LOC115969048 (ubiquitin carboxyl-terminal hydrolase 2-like)
- LOC115992134 (ubiquitin carboxyl-terminal hydrolase 2-like)
- QL01p053899
